A KEGG organism pathway
Organism: Acinetobacter corruptisaponis (Prokaryotes > Bacteria > other Gammaproteobacteria > Acinetobacter)
The steps and any description are KEGG's general ones. This genome's genes are matched to them by orthology.
Only part of this genome's gene assignments is listed here.

## Genes
* ppk1 (QLH32_06170): polyphosphate kinase [K00937; EC 2.7.4.1]
* pnp (QLH32_08985): polyribonucleotide nucleotidyltransferase [K00962; EC 2.7.7.8]
* pcnB (QLH32_14140): poly(A) polymerase [K00970; EC 2.7.7.19]
* eno (QLH32_01330): enolase 1/2/3 [K01689; EC 4.2.1.11]
* rho (QLH32_14245): transcription termination factor Rho [K03628]
* hfq (QLH32_17735): host factor-I protein [K03666]
* rhlB (QLH32_02925): ATP-dependent RNA helicase RhlB [K03732; EC 5.6.2.7]
* dnaK (QLH32_11000): molecular chaperone DnaK [K04043]
* groL (QLH32_06375): chaperonin GroEL [K04077; EC 5.6.1.7]
* rnr (QLH32_13290): ribonuclease R [K12573; EC 3.1.13.1]

The pathway described above: RNA degradation - Acinetobacter corruptisaponis
KEGG pathway acot03018
Class: Genetic Information Processing > Folding, sorting and degradation

The correct processing, quality control and turnover of cellular RNA molecules are critical to many aspects in the expression of genetic information. In eukaryotes, two major pathways of mRNA decay exist and both pathways are initiated by poly(A) shortening of the mRNA. In the 5' to 3' pathway, this is followed by decapping which then permits the 5' to 3' exonucleolytic degradation of transcripts. In the 3' to 5' pathway, the exosome, a large multisubunit complex, plays a key role. The exosome exists in archaeal cells, too. In bacteria, endoribonuclease E, a key enzyme involved in RNA decay and processing, organizes a protein complex called degradosome. RNase E or R interacts with the phosphate-dependent exoribonuclease polynucleotide phosphorylase, DEAD-box helicases, and additional factors in the RNA-degrading complex.
